One subsystem of EMBL GEMs Microbacterium hydrocarbonoxydans SA35, a genome-scale metabolic model of Microbacterium hydrocarbonoxydans SA35: 3 reactions and 5 genes.
The model file names no subsystems; reactions are grouped by the subsystem or pathway that their identifiers have in BiGG, VMH, KEGG or MetaCyc, so a group may be only a fragment of its pathway.

- ATP + Bicarbonate + Pyruvate => ADP + H+ + Oxaloacetate + Phosphate in the cytosol. Pyruvate carboxylase (EC 6.4.1.1), encoded by WP_045258222.1 or WP_045258481.1.
- NAD+ + Dihydrolipoamide => H+ + NADH + Lipoamide in the cytosol. Pyruvate dehydrogenase (dihydrolipoamide dehydrogenase) reversible (EC 1.8.1.4), encoded by WP_045258217.1 or (WP_045256142.1 and WP_045256709.1).
- 2-Oxoglutarate + H+ + Lipoamide <=> CO2 + S Succinyldihydrolipoamide in the cytosol. Oxoglutarate dehydrogenase (lipoamide) (EC 1.2.4.2), no gene assigned.

Subsystem: TCA cycle